EMBL GEMs Halioglobus japonicus NBRC 107739: Citric Acid Cycle
Organism: Halioglobus japonicus NBRC 107739
9 reactions and 11 genes.
The model file names no subsystems; reactions are grouped by the subsystem or pathway that their identifiers have in BiGG, VMH, KEGG or MetaCyc, so a group may be only a fragment of its pathway.

reaction | equation | compartment | EC | gene rule | PMID
Oxoglutarate dehydrogenase (dihydrolipoamide S-succinyltransferase) | CoA + S Succinyldihydrolipoamide => Succinyl-CoA + Dihydrolipoamide | cytosol | 2.3.1.61 | WP_084199690.1 | -
Succinyl-CoA synthetase (ADP-forming) | ATP + CoA + Succinate <=> ADP + Phosphate + Succinyl-CoA | cytosol | 6.2.1.5 | WP_084199694.1 and WP_084199696.1 | -
Malate dehydrogenase | L-Malate + NAD+ <=> H+ + NADH + Oxaloacetate | cytosol | 1.1.1.37 | WP_084200017.1 | -
Citrate synthase | Acetyl-CoA + H2O + Oxaloacetate => Citrate + CoA + H+ | cytosol | 2.3.3.3 | WP_084198334.1 or WP_084199684.1 | -
Aconitase | Citrate <=> Isocitrate | cytosol | 4.2.1.3 | WP_084201148.1 | -
Aconitase (half-reaction B, Isocitrate hydro-lyase) | Cis-Aconitate + H2O <=> Isocitrate | cytosol | 4.2.1.3 | WP_084201148.1 | -
Isocitrate dehydrogenase (NADP) | Isocitrate + NADP+ <=> 2-Oxoglutarate + CO2 + NADPH | cytosol | 1.1.1.42 | WP_084199773.1 or WP_084199778.1 | -
2-Oxogluterate dehydrogenase | 2-Oxoglutarate + CoA + NAD+ => CO2 + NADH + Succinyl-CoA | cytosol | 2.3.1.61 | WP_084199688.1 and WP_084199690.1 and WP_084199692.1 | -
Aconitase (half-reaction A, Citrate hydro-lyase) | Citrate <=> Cis-Aconitate + H2O | cytosol | 4.2.1.3 | WP_084201148.1 | -

Genes: WP_084201148.1, WP_084199690.1, WP_084199688.1, WP_084199692.1, WP_084198334.1, WP_084199684.1, WP_084199773.1, WP_084199778.1, WP_084200017.1, WP_084199694.1, WP_084199696.1